Organism: Pisum sativum
Source: MapMan bin assignment (PLAZA 5.0)

Genes assigned to this bin (7):
Psat0s748g0080, Psat1g197040, Psat2g030800, Psat5g131240, Psat5g157360, Psat7g034600, Psat7g070960

MapMan bin: Protein modification > phosphorylation > TKL protein kinase superfamily > LRR-VI protein kinase families > protein kinase (LRR-VI-2)
Identifier: 18.4.1.6.2
Parent bin: Protein modification > phosphorylation > TKL protein kinase superfamily > LRR-VI protein kinase families
